Regulation of leaf development

Organism: Cicer arietinum
Source: Plant Reactome R-CAR-9627657; GO: leaf development (GO:0048366)

Inferred computationally, by protein orthology, from the curated rice pathway; names of forms and residue numbers follow that pathway's proteins.

Part of: Vegetative structure development
Contains the pathways:
- Trans-zeatin biosynthesis

Participating genes (sub-pathways included) (2): Ca_03562, Ca_16983